Organism: Homo sapiens
Category: Metabolite Pathway / Drug Action

## Summary
3-Methyl-thiofentanyl is a fentanyl analog and an opioid analgesic that works by inducing central nervous system (CNS) depression. 3-Methylthiofentanyl binds to the mu, delta, and kappa opioid receptors. These ultimately lead to decreased pain sensation as well as a number of side effects, such as euphoria, sedation, depressed breathing. In neurons, 3-methyl-thiofentanyl binds to mu opioid receptors, stimulating the exchange of GTP for GDP on the G-protein complex. As the effector system is adenylate cyclase and cAMP located at the inner surface of the plasma membrane, opioids decrease intracellular cAMP by inhibiting adenylate cyclase. Subsequently, the release of nociceptive neurotransmitters such as GABA is inhibited. Opioids close N-type voltage-operated calcium channels (OP2-receptor agonist) and open calcium-dependent inwardly rectifying potassium channels (OP3 and OP1 receptor agonist). This results in hyperpolarization and reduced neuronal excitability. 3-Methyl-thiofentanyl acts at A delta and C pain fibres in the dorsal horn of the spinal cord. By decreasing neurotransmitter action there is less pain transmittance into the spinal cord. This leads to less pain perception.

## Reactions among these elements
1. Adenosine triphosphate => cAMP + Pyrophosphate; enzyme: Adenylate cyclase type 2 (ADCY2), Adenylate cyclase bound to G(s) subunit alpha (ADCY2, GNAS), Adenylate Cyclase  (ADCY10), Adenylyl cyclase complex (ADCY1, ADCY2, ADCY3, ADCY5, ADCY6, ADCY7, ADCY8, ADCY9, ADCY4)
2. Adenosine triphosphate => cAMP; enzyme: Adenylate cyclase type 2 (ADCY2)

## Proteins
Adenylate cyclase type 2 (ADCY2, Q08462); G protein-activated inward rectifier potassium channel 1 (KCNJ3, P48549); Substance-P receptor (TACR1, P25103); Mu-type opioid receptor (OPRM1, P35372); Guanine nucleotide-binding protein G(i) subunit alpha-1 (GNAI1, P63096); Adenylate cyclase

## Genes in the diagram
GABRG2, GABBR1, CACNA1B, GNB1, GNG2

## Compounds and other labels in the diagram
3-Methylthiofentanyl; Activation; Adenosine triphosphate; Calcium; Dopamine; Guanosine triphosphate; Inhibition; Magnesium; Methadone; Potassium; Pyrophosphate; Sodium; Substance P; γ-Aminobutyric acid

## References
PMID 20926668, PMID 14702039, PMID 15372022, PMID 15489334, PMID 1321501

Pathway: 3-Methylthiofentanyl Opioid Agonist Action Pathway (SMP0125012, PW126542)